# Purine metabolism - Pannonibacter phragmitetus
KEGG pathway pphr00230
Organism: Pannonibacter phragmitetus (Prokaryotes > Bacteria > Alphaproteobacteria > Pannonibacter)
Derived from the reference map by orthology, which does not show that the pathway is active here.
Class: Metabolism > Nucleotide metabolism

## De novo purine biosynthesis, PRPP + glutamine => IMP (module M00048, complete in this genome)
Step 1: 5-Phospho-alpha-D-ribose 1-diphosphate + L-Glutamine => 5-Phosphoribosylamine. 5-Phosphoribosylamine + Diphosphate + L-Glutamate <=> L-Glutamine + 5-Phospho-alpha-D-ribose 1-diphosphate + H2O (R01072, EC 2.4.2.14). Catalysed by amidophosphoribosyltransferase: APZ00_19240.
Step 2: 5-Phosphoribosylamine => 5'-Phosphoribosylglycinamide. ATP + 5-Phosphoribosylamine + Glycine <=> ADP + Orthophosphate + 5'-Phosphoribosylglycinamide (R04144, EC 6.3.4.13). Catalysed by phosphoribosylamine---glycine ligase: APZ00_01185.
Step 3: 5'-Phosphoribosylglycinamide => 5'-Phosphoribosyl-N-formylglycinamide. 10-Formyltetrahydrofolate + 5'-Phosphoribosylglycinamide <=> Tetrahydrofolate + 5'-Phosphoribosyl-N-formylglycinamide (R04325, EC 2.1.2.2). Catalysed by phosphoribosylglycinamide formyltransferase 1: APZ00_18475.
Step 4: 5'-Phosphoribosyl-N-formylglycinamide => 2-(Formamido)-N1-(5'-phosphoribosyl)acetamidine. ATP + 5'-Phosphoribosyl-N-formylglycinamide + L-Glutamine + H2O <=> ADP + Orthophosphate + 2-(Formamido)-N1-(5'-phosphoribosyl)acetamidine + L-Glutamate (R04463, EC 6.3.5.3). Catalysed by phosphoribosylformylglycinamidine synthase subunit PurS: APZ00_15415; phosphoribosylformylglycinamidine synthase subunit PurQ / glutaminase: APZ00_15410; phosphoribosylformylglycinamidine synthase subunit PurL: APZ00_15380.
Step 5: 2-(Formamido)-N1-(5'-phosphoribosyl)acetamidine => Aminoimidazole ribotide. ATP + 2-(Formamido)-N1-(5'-phosphoribosyl)acetamidine <=> ADP + Orthophosphate + Aminoimidazole ribotide (R04208, EC 6.3.3.1). Catalysed by phosphoribosylformylglycinamidine cyclo-ligase: APZ00_18470.
Step 6: Aminoimidazole ribotide => 5-Carboxyamino-1-(5-phospho-D-ribosyl)imidazole. ATP + Aminoimidazole ribotide + HCO3- <=> ADP + Orthophosphate + 5-Carboxyamino-1-(5-phospho-D-ribosyl)imidazole (R07404, EC 6.3.4.18). Catalysed by 5-(carboxyamino)imidazole ribonucleotide synthase: APZ00_09370.
Step 7: 5-Carboxyamino-1-(5-phospho-D-ribosyl)imidazole <=> 1-(5-Phospho-D-ribosyl)-5-amino-4-imidazolecarboxylate (R07405, EC 5.4.99.18). Catalysed by 5-(carboxyamino)imidazole ribonucleotide mutase: purE (APZ00_09375).
Step 8: 1-(5-Phospho-D-ribosyl)-5-amino-4-imidazolecarboxylate <=> 1-(5'-Phosphoribosyl)-5-amino-4-(N-succinocarboxamide)-imidazole. ATP + 1-(5-Phospho-D-ribosyl)-5-amino-4-imidazolecarboxylate + L-Aspartate <=> ADP + Orthophosphate + 1-(5'-Phosphoribosyl)-5-amino-4-(N-succinocarboxamide)-imidazole (R04591, EC 6.3.2.6). Catalysed by phosphoribosylaminoimidazole-succinocarboxamide synthase: APZ00_15420.
Step 9: 1-(5'-Phosphoribosyl)-5-amino-4-(N-succinocarboxamide)-imidazole <=> 1-(5'-Phosphoribosyl)-5-amino-4-imidazolecarboxamide. 1-(5'-Phosphoribosyl)-5-amino-4-(N-succinocarboxamide)-imidazole <=> Fumarate + 1-(5'-Phosphoribosyl)-5-amino-4-imidazolecarboxamide (R04559, EC 4.3.2.2). Catalysed by adenylosuccinate lyase: APZ00_15445.
Step 10: 1-(5'-Phosphoribosyl)-5-amino-4-imidazolecarboxamide => 1-(5'-Phosphoribosyl)-5-formamido-4-imidazolecarboxamide. 10-Formyltetrahydrofolate + 1-(5'-Phosphoribosyl)-5-amino-4-imidazolecarboxamide <=> Tetrahydrofolate + 1-(5'-Phosphoribosyl)-5-formamido-4-imidazolecarboxamide (R04560, EC 2.1.2.3). Catalysed by phosphoribosylaminoimidazolecarboxamide formyltransferase / IMP cyclohydrolase: purH (APZ00_06870).
Step 11: 1-(5'-Phosphoribosyl)-5-formamido-4-imidazolecarboxamide <=> IMP. IMP + H2O <=> 1-(5'-Phosphoribosyl)-5-formamido-4-imidazolecarboxamide (R01127, EC 3.5.4.10). Catalysed by phosphoribosylaminoimidazolecarboxamide formyltransferase / IMP cyclohydrolase: purH.

## Adenine ribonucleotide degradation, AMP => Urate (module M00958, complete in this genome)
Step 1: AMP => IMP. Reaction R00181. No gene is listed for this step.
Step 2: IMP => Inosine. IMP + H2O <=> Inosine + Orthophosphate (R01126, EC 3.1.3.5). Catalysed by 5'/3'-nucleotidase: APZ00_18960; 5'-nucleotidase / UDP-sugar diphosphatase: APZ00_24055.
Step 3: From the substrate of step 1: AMP => Adenosine. AMP + H2O <=> Adenosine + Orthophosphate (R00183, EC 3.1.3.5). Catalysed by 5'/3'-nucleotidase: APZ00_18960; 5'-nucleotidase / UDP-sugar diphosphatase: APZ00_24055.
Step 4: Adenosine => Inosine. Adenosine + H2O <=> Inosine + Ammonia (R01560, EC 3.5.4.4). Catalysed by adenosine deaminase: APZ00_03375; purine-nucleoside/S-methyl-5'-thioadenosine phosphorylase / adenosine deaminase: APZ00_13495.
Step 5: Inosine <=> Hypoxanthine. Inosine + Orthophosphate <=> Hypoxanthine + alpha-D-Ribose 1-phosphate (R01863, EC 2.4.2.1). Catalysed by purine-nucleoside phosphorylase: APZ00_03355; purine-nucleoside/S-methyl-5'-thioadenosine phosphorylase / adenosine deaminase: APZ00_13495.
Step 6: Hypoxanthine => Xanthine. Hypoxanthine + NAD+ + H2O <=> Xanthine + NADH + H+ (R01768, EC 1.17.1.4). Catalysed by xanthine dehydrogenase YagR molybdenum-binding subunit: APZ00_24940; xanthine dehydrogenase YagS FAD-binding subunit: APZ00_24945; xanthine dehydrogenase small subunit: APZ00_18825; xanthine dehydrogenase large subunit: APZ00_18820; xanthine dehydrogenase YagT iron-sulfur-binding subunit: APZ00_24950.
Step 7: Xanthine => Urate. Xanthine + NAD+ + H2O <=> Urate + NADH + H+ (R02103, EC 1.17.1.4). Catalysed by xanthine dehydrogenase YagR molybdenum-binding subunit: APZ00_24940; xanthine dehydrogenase YagS FAD-binding subunit: APZ00_24945; xanthine dehydrogenase small subunit: APZ00_18825; xanthine dehydrogenase large subunit: APZ00_18820; xanthine dehydrogenase YagT iron-sulfur-binding subunit: APZ00_24950.

## Guanine ribonucleotide biosynthesis, IMP => GDP,GTP (module M00050, complete in this genome)
Step 1: IMP => Xanthosine 5'-phosphate. IMP + NAD+ + H2O <=> Xanthosine 5'-phosphate + NADH + H+ (R01130, EC 1.1.1.205). Catalysed by IMP dehydrogenase: APZ00_20115.
Step 2: Xanthosine 5'-phosphate => GMP. ATP + Xanthosine 5'-phosphate + Ammonia <=> AMP + Diphosphate + GMP (R01230, EC 6.3.5.2). Catalysed by GMP synthase (glutamine-hydrolysing): APZ00_01590, APZ00_03875, APZ00_08720, guaA (APZ00_19470). Alternatively: ATP + Xanthosine 5'-phosphate + L-Glutamine + H2O <=> AMP + Diphosphate + GMP + L-Glutamate (R01231, EC 6.3.5.2). Catalysed by GMP synthase (glutamine-hydrolysing): APZ00_01590, APZ00_03875, APZ00_08720, guaA.
Step 3: GMP <=> GDP. ATP + GMP <=> ADP + GDP (R00332, EC 2.7.4.8). Catalysed by guanylate kinase: APZ00_19170.
Step 4: GDP <=> GTP. ATP + GDP <=> ADP + GTP (R00330, EC 2.7.4.6). Catalysed by nucleoside-diphosphate kinase: ndk (APZ00_18395).

## Adenine ribonucleotide biosynthesis, IMP => ADP,ATP (module M00049, complete in this genome)
Step 1: IMP => N6-(1,2-Dicarboxyethyl)-AMP. GTP + IMP + L-Aspartate <=> GDP + Orthophosphate + N6-(1,2-Dicarboxyethyl)-AMP (R01135, EC 6.3.4.4). Catalysed by adenylosuccinate synthase: APZ00_09620.
Step 2: N6-(1,2-Dicarboxyethyl)-AMP => AMP. N6-(1,2-Dicarboxyethyl)-AMP <=> Fumarate + AMP (R01083, EC 4.3.2.2). Catalysed by adenylosuccinate lyase: APZ00_15445.
Step 3: AMP <=> ADP. ATP + AMP <=> 2 ADP (R00127, EC 2.7.4.3). Catalysed by adenylate kinase: APZ00_21550.
Step 4: ADP <=> ATP. ATP + NDP <=> ADP + Nucleoside triphosphate (R00331, EC 2.7.4.6). Catalysed by nucleoside-diphosphate kinase: ndk.

## Deoxyribonucleotide biosynthesis, ADP/GDP/CDP/UDP => dATP/dGTP/dCTP/dUTP (module M00053, complete in this genome)
Step 1: ADP => dADP. dADP + Thioredoxin disulfide + H2O <=> Thioredoxin + ADP (R02017, EC 1.17.4.1). Catalysed by ribonucleoside-diphosphate reductase alpha chain: APZ00_04970, APZ00_19120, APZ00_19440; ribonucleoside-diphosphate reductase beta chain: APZ00_04965.
Step 2: dADP <=> dATP. ATP + dADP <=> ADP + dATP (R01137, EC 2.7.4.6). Catalysed by nucleoside-diphosphate kinase: ndk.
Step 3: New starting compound: GDP => dGDP. dGDP + Thioredoxin disulfide + H2O <=> GDP + Thioredoxin (R02019, EC 1.17.4.1). Catalysed by ribonucleoside-diphosphate reductase alpha chain: APZ00_04970, APZ00_19120, APZ00_19440; ribonucleoside-diphosphate reductase beta chain: APZ00_04965.
Step 4: dGDP <=> dGTP. ATP + dGDP <=> ADP + dGTP (R01857, EC 2.7.4.6). Catalysed by nucleoside-diphosphate kinase: ndk.
Step 5: New starting compound: CDP => dCDP. dCDP + Thioredoxin disulfide + H2O <=> Thioredoxin + CDP (R02024, EC 1.17.4.1). Catalysed by ribonucleoside-diphosphate reductase alpha chain: APZ00_04970, APZ00_19120, APZ00_19440; ribonucleoside-diphosphate reductase beta chain: APZ00_04965.
Step 6: dCDP => dCTP. ATP + dCDP <=> ADP + dCTP (R02326, EC 2.7.4.6). Catalysed by nucleoside-diphosphate kinase: ndk.
Step 7: New starting compound: UDP => dUDP. dUDP + Thioredoxin disulfide + H2O <=> Thioredoxin + UDP (R02018, EC 1.17.4.1). Catalysed by ribonucleoside-diphosphate reductase alpha chain: APZ00_04970, APZ00_19120, APZ00_19440; ribonucleoside-diphosphate reductase beta chain: APZ00_04965.
Step 8: dUDP => dUTP. ATP + dUDP <=> ADP + dUTP (R02331, EC 2.7.4.6). Catalysed by nucleoside-diphosphate kinase: ndk.

## Guanine ribonucleotide degradation, GMP => Urate (module M00959, complete in this genome)
Step 1: GMP => Guanosine. GMP + H2O <=> Guanosine + Orthophosphate (R01227, EC 3.1.3.5). Catalysed by 5'/3'-nucleotidase: APZ00_18960; 5'-nucleotidase / UDP-sugar diphosphatase: APZ00_24055.
Step 2: Guanosine <=> Guanine. Guanosine + Orthophosphate <=> Guanine + alpha-D-Ribose 1-phosphate (R02147, EC 2.4.2.1). Catalysed by purine-nucleoside phosphorylase: APZ00_03355; purine-nucleoside/S-methyl-5'-thioadenosine phosphorylase / adenosine deaminase: APZ00_13495.
Step 3: Guanine => Xanthine. Guanine + H2O <=> Xanthine + Ammonia (R01676, EC 3.5.4.3). Catalysed by guanine deaminase: APZ00_16390.
Step 4: Xanthine => Urate. Reaction R02103 (APZ00_24940, APZ00_24945, APZ00_18825, APZ00_18820, APZ00_24950), as in step 7 of module M00958.

## Purine degradation, xanthine => urea (module M00546, partly present)
Step 1: Xanthine => Urate. Reaction R02103 (APZ00_24940, APZ00_24945, APZ00_18825, APZ00_18820, APZ00_24950), as in step 7 of module M00958.
Step 2: Urate => 5-Hydroxyisourate. Reaction R02106 or R09514. No gene is listed for this step.
Step 3: 5-Hydroxyisourate => 5-Hydroxy-2-oxo-4-ureido-2,5-dihydro-1H-imidazole-5-carboxylate. 5-Hydroxyisourate + H2O <=> 5-Hydroxy-2-oxo-4-ureido-2,5-dihydro-1H-imidazole-5-carboxylate (R06601, EC 3.5.2.17). Catalysed by 5-hydroxyisourate hydrolase: APZ00_18830.
Step 4: 5-Hydroxy-2-oxo-4-ureido-2,5-dihydro-1H-imidazole-5-carboxylate => (S)-Allantoin. 5-Hydroxy-2-oxo-4-ureido-2,5-dihydro-1H-imidazole-5-carboxylate <=> (S)-Allantoin + CO2 (R06604, EC 4.1.1.97). Catalysed by 2-oxo-4-hydroxy-4-carboxy-5-ureidoimidazoline decarboxylase: APZ00_18785.
Step 5: (S)-Allantoin <=> Allantoate. (S)-Allantoin + H2O <=> Allantoate (R02425, EC 3.5.2.5). Catalysed by allantoinase: APZ00_15265.
Step 6: Allantoate <=> Urea. Reaction R02422. No gene is listed for this step.

## Further reactions
  D-Ribose 5-phosphate => 5-Phospho-alpha-D-ribose 1-diphosphate. ATP + D-Ribose 5-phosphate <=> AMP + 5-Phospho-alpha-D-ribose 1-diphosphate (R01049, EC 2.7.6.1). Catalysed by ribose-phosphate pyrophosphokinase: APZ00_13480.
  1-(5'-Phosphoribosyl)-5-amino-4-imidazolecarboxamide <=> 5-Amino-4-imidazolecarboxyamide. 1-(5'-Phosphoribosyl)-5-amino-4-imidazolecarboxamide + Diphosphate <=> 5-Amino-4-imidazolecarboxyamide + 5-Phospho-alpha-D-ribose 1-diphosphate (R04378, EC 2.4.2.7). Catalysed by adenine phosphoribosyltransferase: APZ00_13395.
  AMP => Adenine. AMP + H2O <=> Adenine + D-Ribose 5-phosphate (R00182, EC 3.2.2.4). Catalysed by AMP nucleosidase: APZ00_00860.
  Adenine => Hypoxanthine. Adenine + H2O <=> Hypoxanthine + Ammonia (R01244, EC 3.5.4.2). Catalysed by adenine deaminase: APZ00_05535, APZ00_19555.
  Hypoxanthine => IMP. IMP + Diphosphate <=> Hypoxanthine + 5-Phospho-alpha-D-ribose 1-diphosphate (R01132, EC 2.4.2.8). Catalysed by hypoxanthine phosphoribosyltransferase: APZ00_06840.
  Adenine <=> Deoxyadenosine. Deoxyadenosine + Orthophosphate <=> Adenine + 2-Deoxy-D-ribose 1-phosphate (R02557, EC 2.4.2.1). Catalysed by purine-nucleoside phosphorylase: APZ00_03355.
  dAMP <=> dADP. ATP + dAMP <=> ADP + dADP (R01547, EC 2.7.4.3). Catalysed by adenylate kinase: APZ00_21550.
  dAMP <=> Deoxyadenosine. dAMP + H2O <=> Deoxyadenosine + Orthophosphate (R02088, EC 3.1.3.5, 3.1.3.89). Catalysed by 5'/3'-nucleotidase: APZ00_18960; 5'-nucleotidase: APZ00_00760; 5'-nucleotidase / UDP-sugar diphosphatase: APZ00_24055.
  Deoxyadenosine => Deoxyinosine. Deoxyadenosine + H2O <=> Deoxyinosine + Ammonia (R02556, EC 3.5.4.4). Catalysed by adenosine deaminase: APZ00_03375.
  Deoxyinosine <=> Hypoxanthine. Deoxyinosine + Orthophosphate <=> Hypoxanthine + 2-Deoxy-D-ribose 1-phosphate (R02748, EC 2.4.2.1). Catalysed by purine-nucleoside phosphorylase: APZ00_03355.
  AMP <=> Adenine. AMP + Diphosphate <=> Adenine + 5-Phospho-alpha-D-ribose 1-diphosphate (R00190, EC 2.4.2.7). Catalysed by adenine phosphoribosyltransferase: APZ00_13395.
  Adenosine <=> Adenine. Adenosine + Orthophosphate <=> Adenine + alpha-D-Ribose 1-phosphate (R01561, EC 2.4.2.1). Catalysed by purine-nucleoside phosphorylase: APZ00_03355; purine-nucleoside/S-methyl-5'-thioadenosine phosphorylase / adenosine deaminase: APZ00_13495.
  Xanthine => Xanthosine 5'-phosphate. Xanthosine 5'-phosphate + Diphosphate <=> Xanthine + 5-Phospho-alpha-D-ribose 1-diphosphate (R02142, EC 2.4.2.22, 2.4.2.8). Catalysed by hypoxanthine phosphoribosyltransferase: APZ00_06840; xanthine phosphoribosyltransferase: APZ00_16265.
  Xanthosine 5'-phosphate => Xanthosine. Xanthosine 5'-phosphate + H2O <=> Xanthosine + Orthophosphate (R02719, EC 3.1.3.5). Catalysed by 5'/3'-nucleotidase: APZ00_18960; 5'-nucleotidase / UDP-sugar diphosphatase: APZ00_24055.
  Xanthosine <=> Xanthine. Xanthosine + Orthophosphate <=> Xanthine + alpha-D-Ribose 1-phosphate (R02297, EC 2.4.2.1). Catalysed by purine-nucleoside phosphorylase: APZ00_03355.
  (S)-Allantoin <=> (R)(-)-Allantoin (R03925, EC 5.1.99.3). Catalysed by allantoin racemase: APZ00_00680.
  (S)-Ureidoglycine => (S)-Ureidoglycolate. (S)-Ureidoglycine + H2O <=> (S)-Ureidoglycolate + Ammonia (R05554, EC 3.5.3.26). Catalysed by (S)-ureidoglycine aminohydrolase: APZ00_17170.
  (S)-Ureidoglycolate <=> Urea + Glyoxylate. (S)-Ureidoglycolate <=> Glyoxylate + Urea (R00776, EC 4.3.2.3). Catalysed by ureidoglycolate lyase: APZ00_17165.
  Urea => HCO3- + Ammonia. Urea + 2 H2O <=> HCO3- + 2 Ammonia (R13420, EC 3.5.1.5). Catalysed by urease subunit alpha: ureC (APZ00_06680); urease subunit beta: ureB (APZ00_06685); urease subunit gamma: ureA (APZ00_06690).
  Oxamate => Oxalate + Ammonia. Oxamate + H2O <=> Oxalate + Ammonia (R11617, EC 3.5.1.126). Catalysed by oxamate amidohydrolase: APZ00_09040.
  ATP => AMP. ATP + H2O <=> AMP + Diphosphate (R00087, EC 3.6.1.9). Catalysed by nucleoside triphosphate diphosphatase: APZ00_18185.
  ATP => 3',5'-Cyclic AMP. ATP <=> 3',5'-Cyclic AMP + Diphosphate (R00089, EC 4.6.1.1). Catalysed by adenylate cyclase: APZ00_08905, APZ00_09640, APZ00_16585, APZ00_20375, APZ00_21130, APZ00_22980, APZ00_23870.
  3',5'-Cyclic AMP => AMP. 3',5'-Cyclic AMP + H2O <=> AMP (R00191, EC 3.1.4.53). Catalysed by 3',5'-cyclic-AMP phosphodiesterase: APZ00_13015, APZ00_19670, APZ00_20345, APZ00_20620.
  Guanine => GMP. GMP + Diphosphate <=> Guanine + 5-Phospho-alpha-D-ribose 1-diphosphate (R01229, EC 2.4.2.22, 2.4.2.8). Catalysed by hypoxanthine phosphoribosyltransferase: APZ00_06840; xanthine phosphoribosyltransferase: APZ00_16265.
  dGTP => dGMP. dGTP + H2O <=> dGMP + Diphosphate (R01855, EC 3.6.1.-). Catalysed by XTP/dITP diphosphohydrolase: APZ00_04630.
  dGMP <=> Deoxyguanosine. dGMP + H2O <=> Deoxyguanosine + Orthophosphate (R01968, EC 3.1.3.5, 3.1.3.89). Catalysed by 5'/3'-nucleotidase: APZ00_18960; 5'-nucleotidase: APZ00_00760; 5'-nucleotidase / UDP-sugar diphosphatase: APZ00_24055.
  dGMP <=> dGDP. ATP + dGMP <=> ADP + dGDP (R02090, EC 2.7.4.8). Catalysed by guanylate kinase: APZ00_19170.
  N6-Succino-2-amino-2'-deoxyadenylate => dZMP. N6-Succino-2-amino-2'-deoxyadenylate <=> dZMP + Fumarate (R12851, EC 4.3.2.2). Catalysed by adenylosuccinate lyase: APZ00_15445.
  dZMP => dZDP. dZMP + ATP <=> dZDP + ADP (R12852, EC 2.7.4.8). Catalysed by guanylate kinase: APZ00_19170.
  dZDP => dZTP. dZDP + ATP <=> dZTP + ADP (R12853, EC 2.7.4.6). Catalysed by nucleoside-diphosphate kinase: ndk.
  Deoxyguanosine <=> Guanine. Deoxyguanosine + Orthophosphate <=> Guanine + 2-Deoxy-D-ribose 1-phosphate (R01969, EC 2.4.2.1). Catalysed by purine-nucleoside phosphorylase: APZ00_03355.
  dGTP => Deoxyguanosine. dGTP + H2O <=> Deoxyguanosine + Triphosphate (R01856, EC 3.1.5.1). Catalysed by dGTPase: APZ00_19020.
  GTP => GMP. GTP + H2O <=> GMP + Diphosphate (R00426, EC 3.6.1.9). Catalysed by nucleoside triphosphate diphosphatase: APZ00_18185.
  GTP => Guanosine 3'-diphosphate 5'-triphosphate. ATP + GTP <=> AMP + Guanosine 3'-diphosphate 5'-triphosphate (R00429, EC 2.7.6.5). Catalysed by GTP diphosphokinase / guanosine-3',5'-bis(diphosphate) 3'-diphosphatase: APZ00_22120.
  Guanosine 3'-diphosphate 5'-triphosphate <=> Guanosine 3',5'-bis(diphosphate). Guanosine 3'-diphosphate 5'-triphosphate + H2O <=> Guanosine 3',5'-bis(diphosphate) + Orthophosphate (R03409, EC 3.6.1.11, 3.6.1.40). Catalysed by exopolyphosphatase / guanosine-5'-triphosphate,3'-diphosphate pyrophosphatase: APZ00_18450, APZ00_20125.
  Guanosine 3',5'-bis(diphosphate) <=> GDP. Guanosine 3',5'-bis(diphosphate) + H2O <=> GDP + Diphosphate (R00336, EC 3.1.7.2). Catalysed by GTP diphosphokinase / guanosine-3',5'-bis(diphosphate) 3'-diphosphatase: APZ00_22120.
  GTP => 3',5'-Cyclic GMP. GTP <=> 3',5'-Cyclic GMP + Diphosphate (R00434, EC 4.6.1.1). Catalysed by adenylate cyclase: APZ00_08905, APZ00_09640, APZ00_16585, APZ00_20375, APZ00_21130, APZ00_22980, APZ00_23870.
  IDP <=> ITP. ATP + IDP <=> ADP + ITP (R00722, EC 2.7.4.6). Catalysed by nucleoside-diphosphate kinase: ndk.
  ITP => IMP. ITP + H2O <=> IMP + Diphosphate (R00720, EC 3.6.1.66). Catalysed by XTP/dITP diphosphohydrolase: APZ00_04630; nucleoside triphosphate diphosphatase: APZ00_18185.
  alpha-D-Ribose 1-phosphate <=> D-Ribose 5-phosphate (R01057, EC 5.4.2.2, 5.4.2.7). Catalysed by phosphopentomutase: APZ00_03370; phosphomannomutase / phosphoglucomutase: APZ00_03405.
  XTP => Xanthosine 5'-phosphate. XTP + H2O <=> Xanthosine 5'-phosphate + Diphosphate (R02720, EC 3.6.1.66). Catalysed by XTP/dITP diphosphohydrolase: APZ00_04630.
  dIDP <=> dITP. ATP + dIDP <=> ADP + dITP (R03530, EC 2.7.4.6). Catalysed by nucleoside-diphosphate kinase: ndk.
  dITP => 2'-Deoxyinosine 5'-phosphate. dITP + H2O <=> 2'-Deoxyinosine 5'-phosphate + Diphosphate (R03531, EC 3.6.1.66). Catalysed by XTP/dITP diphosphohydrolase: APZ00_04630.
  2',3'-Cyclic AMP => 3'-AMP. 2',3'-Cyclic AMP + H2O <=> 3'-AMP (R03537, EC 3.1.4.16). Catalysed by 2',3'-cyclic-nucleotide 2'-phosphodiesterase: APZ00_09505.
  3'-AMP => Adenosine. 3'-AMP + H2O <=> Adenosine + Orthophosphate (R01562, EC 3.1.3.6). Catalysed by 5'/3'-nucleotidase: APZ00_18960.
  2',3'-Cyclic GMP => Guanosine 3'-phosphate. 2',3'-Cyclic GMP + H2O <=> Guanosine 3'-phosphate (R05135, EC 3.1.4.16). Catalysed by 2',3'-cyclic-nucleotide 2'-phosphodiesterase: APZ00_09505.
  Guanosine 3'-phosphate => Guanosine. Guanosine 3'-phosphate + H2O <=> Guanosine + Orthophosphate (R02148, EC 3.1.3.6). Catalysed by 5'/3'-nucleotidase: APZ00_18960.
  Sulfate => Adenylyl sulfate. ATP + Sulfate <=> Diphosphate + Adenylyl sulfate (R00529, EC 2.7.7.4). Catalysed by bifunctional enzyme CysN/CysC: APZ00_22460; sulfate adenylyltransferase subunit 2: APZ00_22465.
  Adenylyl sulfate => 3'-Phosphoadenylyl sulfate. ATP + Adenylyl sulfate <=> ADP + 3'-Phosphoadenylyl sulfate (R00509, EC 2.7.1.25). Catalysed by bifunctional enzyme CysN/CysC: APZ00_22460.

## Modules complete in this genome
  De novo purine biosynthesis, PRPP + glutamine => IMP (M00048)
  Adenine ribonucleotide biosynthesis, IMP => ADP,ATP (M00049)
  Guanine ribonucleotide biosynthesis, IMP => GDP,GTP (M00050)
  Deoxyribonucleotide biosynthesis, ADP/GDP/CDP/UDP => dATP/dGTP/dCTP/dUTP (M00053)
  PRPP biosynthesis, ribose-5P => PRPP (M00005)
  Guanine ribonucleotide degradation, GMP => Urate (M00959)
  Adenine ribonucleotide degradation, AMP => Urate (M00958)
